Amino sugar and nucleotide sugar metabolism - Sporisorium graminicola
KEGG pathway sgra00520
Organism: Sporisorium graminicola (Eukaryotes > Fungi > Basidiomycetes > Ustilaginomycetes)
Projected from a reference pathway through KEGG orthologs, so not all of it need apply to this organism.
Class: Metabolism > Glycan biosynthesis and metabolism

UDP-GlcNAc biosynthesis, eukaryotes, Fru-6P => UDP-GlcNAc (module M00892, complete in this genome)
Step 1: D-Fructose 6-phosphate => D-Glucosamine 6-phosphate. L-Glutamine + D-Fructose 6-phosphate <=> L-Glutamate + D-Glucosamine 6-phosphate (R00768, EC 2.6.1.16). Catalysed by glutamine---fructose-6-phosphate transaminase (isomerizing): EX895_005859.
Step 2: D-Glucosamine 6-phosphate => N-Acetyl-D-glucosamine 6-phosphate. Acetyl-CoA + D-Glucosamine 6-phosphate <=> CoA + N-Acetyl-D-glucosamine 6-phosphate (R02058, EC 2.3.1.4). Catalysed by glucosamine-phosphate N-acetyltransferase: EX895_001795, EX895_005126.
Step 3: N-Acetyl-D-glucosamine 6-phosphate <=> N-Acetyl-alpha-D-glucosamine 1-phosphate (R08193, EC 5.4.2.3). Catalysed by phosphoacetylglucosamine mutase: EX895_002532.
Step 4: N-Acetyl-alpha-D-glucosamine 1-phosphate => UDP-N-acetyl-alpha-D-glucosamine. UTP + N-Acetyl-alpha-D-glucosamine 1-phosphate <=> Diphosphate + UDP-N-acetyl-alpha-D-glucosamine (R00416, EC 2.7.7.23). Catalysed by UDP-N-acetylglucosamine/UDP-N-acetylgalactosamine diphosphorylase: EX895_001783.

UDP-Glc biosynthesis, Glc => UDP-Glc (module M00549, complete in this genome)
Step 1: alpha-D-Glucose => alpha-D-Glucose 6-phosphate. ATP + alpha-D-Glucose <=> ADP + alpha-D-Glucose 6-phosphate (R01786, EC 2.7.1.1). Catalysed by hexokinase: EX895_002471, EX895_005026.
Step 2: alpha-D-Glucose 6-phosphate <=> D-Glucose 1-phosphate. D-Glucose 1-phosphate <=> alpha-D-Glucose 6-phosphate (R00959, EC 5.4.2.2). Catalysed by phosphoglucomutase: EX895_000715, EX895_003799.
Step 3: D-Glucose 1-phosphate <=> UDP-glucose. UTP + D-Glucose 1-phosphate <=> Diphosphate + UDP-glucose (R00289, EC 2.7.7.9). Catalysed by UTP--glucose-1-phosphate uridylyltransferase: EX895_002946.

GDP-Man biosynthesis, Man => GDP-Man (module M01015, complete in this genome)
Step 1: D-Mannose => D-Mannose 6-phosphate. ATP + D-Mannose <=> ADP + D-Mannose 6-phosphate (R01326, EC 2.7.1.1). Catalysed by hexokinase: EX895_002471, EX895_005026.
Step 2: D-Mannose 6-phosphate <=> D-Mannose 1-phosphate (R01818, EC 5.4.2.8). Catalysed by phosphomannomutase: EX895_000263.
Step 3: D-Mannose 1-phosphate <=> GDP-mannose. GTP + D-Mannose 1-phosphate <=> Diphosphate + GDP-mannose (R00885, EC 2.7.7.13). Catalysed by mannose-1-phosphate guanylyltransferase: EX895_005591.

UDP-Gal biosynthesis, Gal => UDP-Gal (module M00554, complete in this genome)
Step 1: alpha-D-Galactose => alpha-D-Galactose 1-phosphate. ATP + alpha-D-Galactose <=> ADP + alpha-D-Galactose 1-phosphate (R01092, EC 2.7.1.6). Catalysed by galactokinase: EX895_004054.
Step 2: alpha-D-Galactose 1-phosphate <=> UDP-alpha-D-galactose. UDP-glucose + alpha-D-Galactose 1-phosphate <=> D-Glucose 1-phosphate + UDP-alpha-D-galactose (R00955, EC 2.7.7.12). Catalysed by UDPglucose--hexose-1-phosphate uridylyltransferase: EX895_003961.

UDP-Galf biosynthesis, UDP-Glc => UDP-Galf (module M01004, complete in this genome)
Step 1: UDP-glucose <=> UDP-alpha-D-galactose (R00291, EC 5.1.3.2). Catalysed by UDP-glucose 4-epimerase: EX895_003539.
Step 2: UDP-alpha-D-galactose <=> UDP-alpha-D-galactofuranose (R00505, EC 5.4.99.9). Catalysed by UDP-galactopyranose mutase: EX895_002470.

UDP-Xyl/L-Ara biosynthesis, UDP-Glc => UDP-Xyl => UDP-L-Ala (module M00997, partly present)
Step 1: UDP-glucose => UDP-glucuronate. UDP-glucose + H2O + 2 NAD+ <=> UDP-glucuronate + 2 NADH + 2 H+ (R00286, EC 1.1.1.22). Catalysed by UDPglucose 6-dehydrogenase: EX895_000143.
Step 2: UDP-glucuronate => UDP-D-xylose. UDP-glucuronate <=> UDP-D-xylose + CO2 (R01384, EC 4.1.1.35). Catalysed by UDP-glucuronate decarboxylase: EX895_001850.
Step 3: UDP-D-xylose <=> UDP-L-arabinose. Reaction R01473. No gene is listed for this step.

Further reactions
* N-Acetyl-alpha-D-galactosamine 1-phosphate <=> UDP-N-acetyl-D-galactosamine. UTP + N-Acetyl-alpha-D-galactosamine 1-phosphate <=> Diphosphate + UDP-N-acetyl-D-galactosamine (R10183, EC 2.7.7.83). Catalysed by UDP-N-acetylglucosamine/UDP-N-acetylgalactosamine diphosphorylase: EX895_001783.
* D-Fructose 6-phosphate <=> D-Mannose 6-phosphate. D-Mannose 6-phosphate <=> D-Fructose 6-phosphate (R00772, EC 5.3.1.8). Catalysed by mannose-6-phosphate isomerase: EX895_003653.
* D-Glucosamine 6-phosphate => D-Fructose 6-phosphate. D-Glucosamine 6-phosphate + H2O <=> D-Fructose 6-phosphate + Ammonia (R00765, EC 3.5.99.6). Catalysed by glucosamine-6-phosphate deaminase: EX895_003797.
* UDP-N-acetyl-alpha-D-glucosamine => Chitin. UDP-N-acetyl-alpha-D-glucosamine + Chitin <=> UDP + Chitin (R02335, EC 2.4.1.16). Catalysed by chitin synthase: EX895_000691, EX895_000703, EX895_002037, EX895_002515, EX895_002642, EX895_002841, EX895_005224, EX895_005864.
* Chitin => N-Acetyl-D-glucosamine. Chitin + H2O <=> N-Acetyl-D-glucosamine + Chitin (R01206, EC 3.2.1.14). Catalysed by chitinase: EX895_002009, EX895_003673.
* N-Acetyl-D-glucosamine 6-phosphate => D-Glucosamine 6-phosphate. N-Acetyl-D-glucosamine 6-phosphate + H2O <=> D-Glucosamine 6-phosphate + Acetate (R02059, EC 3.5.1.25). Catalysed by N-acetylglucosamine-6-phosphate deacetylase: EX895_003794.
* D-Glucosamine => D-Glucosamine 6-phosphate. ATP + D-Glucosamine <=> ADP + D-Glucosamine 6-phosphate (R01961, EC 2.7.1.1). Catalysed by hexokinase: EX895_002471, EX895_005026.
* Chitin => Chitosan. Chitin + n H2O <=> Chitosan + n Acetate (R02333, EC 3.5.1.41). Catalysed by chitin deacetylase: EX895_000863, EX895_004113, EX895_005345, EX895_006063.
* Chitin => Chitobiose. Chitin + H2O <=> Chitobiose + Chitin (R02334, EC 3.2.1.14). Catalysed by chitinase: EX895_002009, EX895_003673.
* Chitobiose => N-Acetyl-D-glucosamine. Chitobiose + H2O <=> 2 N-Acetyl-D-glucosamine (R00022, EC 3.2.1.52). Catalysed by hexosaminidase: EX895_000921.
* N-Acetylmuramic acid 6-phosphate <=> N-Acetyl-D-glucosamine 6-phosphate. (R)-Lactate + N-Acetyl-D-glucosamine 6-phosphate <=> N-Acetylmuramic acid 6-phosphate + H2O (R08555, EC 4.2.1.126). Catalysed by N-acetylmuramic acid 6-phosphate etherase: EX895_003796.
* alpha-D-Glucose 6-phosphate <=> beta-D-Fructose 6-phosphate (R02740, EC 5.3.1.9). Catalysed by glucose-6-phosphate isomerase: EX895_001444.
* alpha-D-Glucose 6-phosphate <=> D-Fructose 6-phosphate (R13199, EC 5.3.1.9). Catalysed by glucose-6-phosphate isomerase: EX895_001444.
* 1,4-beta-D-Xylan => D-Xylose. D-Xylose + 1,4-beta-D-Xylan <=> 1,4-beta-D-Xylan + H2O (R01433, EC 3.2.1.37). Catalysed by xylan 1,4-beta-xylosidase: EX895_004199.
* Arabinan => L-Arabinose. Arabinan + H2O <=> Arabinan + L-Arabinose (R01762, EC 3.2.1.55). Catalysed by alpha-L-arabinofuranosidase: EX895_000291, EX895_003913, EX895_006372; non-reducing end alpha-L-arabinofuranosidase: EX895_004267.
* D-Fructose => D-Fructose 6-phosphate. ATP + D-Fructose <=> ADP + D-Fructose 6-phosphate (R00760, EC 2.7.1.1). Catalysed by hexokinase: EX895_002471, EX895_005026.

Modules complete in this genome
* UDP-Glc biosynthesis, Glc => UDP-Glc (M00549)
* UDP-Gal biosynthesis, Gal => UDP-Gal (M00554)
* UDP-GlcNAc biosynthesis, eukaryotes, Fru-6P => UDP-GlcNAc (M00892)
* UDP-Galf biosynthesis, UDP-Glc => UDP-Galf (M01004)
* GDP-Man biosynthesis, Man => GDP-Man (M01015)
* GDP-Man biosynthesis, Fru-6P => GDP-Man (M01000)
